AMP biosynthesis via de novo pathway in Gillisella taibaishanensis

Class: Purine metabolism. Proteins placed by automatic annotation (unreviewed entries).

Sub-pathway: AMP from IMP
Step 1 of 2: adenylosuccinate synthase (EC 6.3.4.4). Genes: purA (BJF91_20960, A0A1Q9A4K2), purA (BJF91_13940, A0A1Q9A748)
  IMP + L-aspartate + GTP = N(6)-(1,2-dicarboxyethyl)-AMP + GDP + phosphate + 2 H(+) [RHEA:15753]
Step 2 of 2: adenylosuccinate lyase (EC 4.3.2.2). Genes: BJF91_09915 (A0A1Q9AB00)
  N(6)-(1,2-dicarboxyethyl)-AMP = fumarate + AMP [RHEA:16853]
  (2S)-2-[5-amino-1-(5-phospho-beta-D-ribosyl)imidazole-4-carboxamido]succinate = 5-amino-1-(5-phospho-beta-D-ribosyl)imidazole-4-carboxamide + fumarate [RHEA:23920]
